Lcn12
Organism: Rattus norvegicus (translated from human by orthology)
Evidence: text mining, prediction, high-throughput screens or automatic expansion of pathway diagrams; not curated as such by hand
Identifier: B3EY83
Protein name: Epididymal-specific lipocalin-12

Text-mined or predicted regulation:
- Transcription factors without a cited paper, each regulates transcription of Lcn12: A0A8I5ZMQ8, E2f4, Egr1, Esr1, Ets1, Fos, Hnf4a, Tfap2c [PAZAR, DoRothEA confidence D]; Srebf2 [HOCOMOCO, ReMap, DoRothEA confidence C]; Thap1 [ReMap, DoRothEA confidence D]